Organism: Cellulophaga algicola DSM 14237. Proteins placed by automatic annotation (unreviewed entries).

Sub-pathway: L-histidine from 5-phospho-alpha-D-ribose 1-diphosphate
Step 1 of 9: ATP phosphoribosyltransferase (EC 2.4.2.17). Genes: hisG (Celal_4159, E6XFC8)
  1-(5-phospho-beta-D-ribosyl)-ATP + diphosphate = 5-phospho-alpha-D-ribose 1-diphosphate + ATP [RHEA:18473]
Step 3 of 9: phosphoribosyl-AMP cyclohydrolase (EC 3.5.4.19); phosphoribosyl-ATP diphosphatase (EC 3.6.1.31). Genes: hisI (Celal_4150, E6XFB9)
  1-(5-phospho-beta-D-ribosyl)-5'-AMP + H2O = 1-(5-phospho-beta-D-ribosyl)-5-[(5-phospho-beta-D-ribosylamino)methylideneamino]imidazole-4-carboxamide [RHEA:20049]
  1-(5-phospho-beta-D-ribosyl)-ATP + H2O = 1-(5-phospho-beta-D-ribosyl)-5'-AMP + diphosphate + H(+) [RHEA:22828]
Step 4 of 9: 1-(5-phosphoribosyl)-5-[(5-phosphoribosylamino)methylideneamino]imidazole-4-carboxamide isomerase (EC 5.3.1.16). Genes: hisA (Celal_4152, E6XFC1)
  1-(5-phospho-beta-D-ribosyl)-5-[(5-phospho-beta-D-ribosylamino)methylideneamino]imidazole-4-carboxamide = 5-[(5-phospho-1-deoxy-D-ribulos-1-ylimino)methylamino]-1-(5-phospho-beta-D-ribosyl)imidazole-4-carboxamide [RHEA:15469]
Step 5 of 9: imidazole glycerol-phosphate synthase (EC 4.3.2.10). Genes: hisF (Celal_4151, E6XFC0)
  5-[(5-phospho-1-deoxy-D-ribulos-1-ylimino)methylamino]-1-(5-phospho-beta-D-ribosyl)imidazole-4-carboxamide + L-glutamine = D-erythro-1-(imidazol-4-yl)glycerol 3-phosphate + 5-amino-1-(5-phospho-beta-D-ribosyl)imidazole-4-carboxamide + L-glutamate + H(+) [RHEA:24793]
Step 5 of 9: imidazole glycerol-phosphate synthase (EC 4.3.2.10); glutaminase (EC 3.5.1.2). Genes: hisH (Celal_4154, E6XFC3)
  5-[(5-phospho-1-deoxy-D-ribulos-1-ylimino)methylamino]-1-(5-phospho-beta-D-ribosyl)imidazole-4-carboxamide + L-glutamine = D-erythro-1-(imidazol-4-yl)glycerol 3-phosphate + 5-amino-1-(5-phospho-beta-D-ribosyl)imidazole-4-carboxamide + L-glutamate + H(+) [RHEA:24793]
  L-glutamine + H2O = L-glutamate + NH4(+) [RHEA:15889]
Step 6 of 9: imidazoleglycerol-phosphate dehydratase (EC 4.2.1.19); histidinol-phosphatase (EC 3.1.3.15). Genes: hisB (Celal_4155, E6XFC4)
  D-erythro-1-(imidazol-4-yl)glycerol 3-phosphate = 3-(imidazol-4-yl)-2-oxopropyl phosphate + H2O [RHEA:11040]
  L-histidinol phosphate + H2O = L-histidinol + phosphate [RHEA:14465]
Step 7 of 9: histidinol-phosphate transaminase (EC 2.6.1.9). Genes: hisC (Celal_4156, E6XFC5)
  L-histidinol phosphate + 2-oxoglutarate = 3-(imidazol-4-yl)-2-oxopropyl phosphate + L-glutamate [RHEA:23744]
Step 9 of 9: histidinol dehydrogenase (EC 1.1.1.23). Genes: hisD (Celal_4157, E6XFC6)
  L-histidinol + 2 NAD(+) + H2O = L-histidine + 2 NADH + 3 H(+) [RHEA:20641]

Pathway: L-histidine biosynthesis (amino-acid biosynthesis) in Cellulophaga algicola DSM 14237.
